Organism: Streptosporangium canum. Proteins placed by automatic annotation (unreviewed entries).

Sub-pathway: betaine aldehyde from choline (cytochrome c reductase route)
Step 1 of 1: choline dehydrogenase (EC 1.1.99.1). Genes: SAMN05216275_11941 (A0A1I3XHF4)
  choline + A = betaine aldehyde + AH2 [RHEA:17433]

Pathway: betaine biosynthesis via choline pathway (amine and polyamine biosynthesis) in Streptosporangium canum.
